Molybdopterin biosynthesis in Boudabousia marimammalium

Class: Cofactor biosynthesis. Proteins placed by automatic annotation (unreviewed entries).

Member: molybdopterin molybdotransferase (EC 2.10.1.1). Genes: BM477_06755 (A0A1Q5PL79)
  adenylyl-molybdopterin + molybdate = Mo-molybdopterin + AMP + H(+) [RHEA:35047]
